Aminoacyl-tRNA biosynthesis - Vitreoscilla massiliensis
KEGG pathway vms00970
Organism: Vitreoscilla massiliensis (Prokaryotes > Bacteria > Betaproteobacteria > Vitreoscilla)
The steps and any description are KEGG's general ones. This genome's genes are matched to them by orthology.
Only part of this genome's gene assignments is listed here.
Class: Genetic Information Processing > Translation

Reactions
* L-Tyrosine => L-Tyrosyl-tRNA(Tyr). ATP + L-Tyrosine + tRNA(Tyr) <=> AMP + Diphosphate + L-Tyrosyl-tRNA(Tyr) (R02918, EC 6.1.1.1). Catalysed by tyrosyl-tRNA synthetase: tyrS (LVJ82_13680).
* L-Alanine => L-Alanyl-tRNA. ATP + L-Alanine + tRNA(Ala) <=> AMP + Diphosphate + L-Alanyl-tRNA (R03038, EC 6.1.1.7). Catalysed by alanyl-tRNA synthetase: alaS (LVJ82_04210).
* L-Arginine => L-Arginyl-tRNA(Arg). ATP + L-Arginine + tRNA(Arg) <=> AMP + Diphosphate + L-Arginyl-tRNA(Arg) (R03646, EC 6.1.1.19). Catalysed by arginyl-tRNA synthetase: argS (LVJ82_16290).
* L-Asparaginyl-tRNA(Asn) => L-Aspartyl-tRNA(Asn). L-Asparaginyl-tRNA(Asn) + L-Glutamate + Orthophosphate + ADP <=> L-Aspartyl-tRNA(Asn) + L-Glutamine + ATP + H2O (R04212, EC 6.3.5.6). Catalysed by aspartyl-tRNA(Asn)/glutamyl-tRNA(Gln) amidotransferase subunit A: gatA (LVJ82_14560); aspartyl-tRNA(Asn)/glutamyl-tRNA(Gln) amidotransferase subunit B: gatB (LVJ82_14575); aspartyl-tRNA(Asn)/glutamyl-tRNA(Gln) amidotransferase subunit C: gatC (LVJ82_14555).
* L-Cysteine => L-Cysteinyl-tRNA(Cys). ATP + L-Cysteine + tRNA(Cys) <=> AMP + Diphosphate + L-Cysteinyl-tRNA(Cys) (R03650, EC 6.1.1.16). Catalysed by cysteinyl-tRNA synthetase: cysS (LVJ82_12675).
* L-Glutamine => Glutaminyl-tRNA. ATP + L-Glutamine + tRNA(Gln) <=> AMP + Diphosphate + Glutaminyl-tRNA (R03652, EC 6.1.1.18). Catalysed by glutaminyl-tRNA synthetase: LVJ82_02305.
* Glutaminyl-tRNA => L-Glutamyl-tRNA(Gln). Glutaminyl-tRNA + L-Glutamate + Orthophosphate + ADP <=> L-Glutamyl-tRNA(Gln) + L-Glutamine + ATP + H2O (R03905, EC 6.3.5.7). Catalysed by aspartyl-tRNA(Asn)/glutamyl-tRNA(Gln) amidotransferase subunit A: gatA; aspartyl-tRNA(Asn)/glutamyl-tRNA(Gln) amidotransferase subunit B: gatB; aspartyl-tRNA(Asn)/glutamyl-tRNA(Gln) amidotransferase subunit C: gatC.
* Glycine => Glycyl-tRNA(Gly). ATP + Glycine + tRNA(Gly) <=> AMP + Diphosphate + Glycyl-tRNA(Gly) (R03654, EC 6.1.1.14). Catalysed by glycyl-tRNA synthetase alpha chain: glyQ (LVJ82_02975); glycyl-tRNA synthetase beta chain: glyS (LVJ82_02980).
* L-Histidine => L-Histidyl-tRNA(His). ATP + L-Histidine + tRNA(His) <=> AMP + Diphosphate + L-Histidyl-tRNA(His) (R03655, EC 6.1.1.21). Catalysed by histidyl-tRNA synthetase: hisS (LVJ82_12190).
* L-Isoleucine => L-Isoleucyl-tRNA(Ile). ATP + L-Isoleucine + tRNA(Ile) <=> AMP + Diphosphate + L-Isoleucyl-tRNA(Ile) (R03656, EC 6.1.1.5). Catalysed by isoleucyl-tRNA synthetase: ileS (LVJ82_05705).
* L-Leucine => L-Leucyl-tRNA. ATP + L-Leucine + tRNA(Leu) <=> AMP + Diphosphate + L-Leucyl-tRNA (R03657, EC 6.1.1.4). Catalysed by leucyl-tRNA synthetase: leuS (LVJ82_10935).
* L-Lysine => L-Lysyl-tRNA. ATP + L-Lysine + tRNA(Lys) <=> AMP + Diphosphate + L-Lysyl-tRNA (R03658, EC 6.1.1.6). Catalysed by lysyl-tRNA synthetase, class II: lysS (LVJ82_06800).
* L-Methionine => L-Methionyl-tRNA. ATP + L-Methionine + tRNA(Met) <=> AMP + Diphosphate + L-Methionyl-tRNA (R03659, EC 6.1.1.10). Catalysed by methionyl-tRNA synthetase: metG (LVJ82_09645).
* L-Methionyl-tRNA + 10-Formyltetrahydrofolate <=> Tetrahydrofolate + N-Formylmethionyl-tRNA (R03940, EC 2.1.2.9). Catalysed by methionyl-tRNA formyltransferase: fmt (LVJ82_07720).
* L-Phenylalanine => L-Phenylalanyl-tRNA(Phe). ATP + L-Phenylalanine + tRNA(Phe) <=> AMP + Diphosphate + L-Phenylalanyl-tRNA(Phe) (R03660, EC 6.1.1.20). Catalysed by phenylalanyl-tRNA synthetase alpha chain: pheS (LVJ82_14060); phenylalanyl-tRNA synthetase beta chain: pheT (LVJ82_14065).
* L-Proline => L-Prolyl-tRNA(Pro). ATP + L-Proline + tRNA(Pro) <=> AMP + Diphosphate + L-Prolyl-tRNA(Pro) (R03661, EC 6.1.1.15). Catalysed by prolyl-tRNA synthetase: LVJ82_15865.
* L-Serine => L-Seryl-tRNA(Ser). ATP + L-Serine + tRNA(Ser) <=> AMP + Diphosphate + L-Seryl-tRNA(Ser) (R03662, EC 6.1.1.11). Catalysed by seryl-tRNA synthetase: serS (LVJ82_16480).
* L-Threonine => L-Threonyl-tRNA(Thr). ATP + L-Threonine + tRNA(Thr) <=> AMP + Diphosphate + L-Threonyl-tRNA(Thr) (R03663, EC 6.1.1.3). Catalysed by threonyl-tRNA synthetase: thrS (LVJ82_14040).
* L-Tryptophan => L-Tryptophanyl-tRNA(Trp). ATP + L-Tryptophan + tRNA(Trp) <=> AMP + Diphosphate + L-Tryptophanyl-tRNA(Trp) (R03664, EC 6.1.1.2). Catalysed by tryptophanyl-tRNA synthetase: LVJ82_18075.
* L-Valine => L-Valyl-tRNA(Val). ATP + L-Valine + tRNA(Val) <=> AMP + Diphosphate + L-Valyl-tRNA(Val) (R03665, EC 6.1.1.9). Catalysed by valyl-tRNA synthetase: LVJ82_11570.
* L-Aspartate => L-Aspartyl-tRNA(Asp). tRNA(Asp) + L-Aspartate + ATP <=> L-Aspartyl-tRNA(Asp) + Diphosphate + AMP (R05577, EC 6.1.1.12). Catalysed by aspartyl-tRNA synthetase: aspS (LVJ82_03115).
* L-Glutamate => L-Glutamyl-tRNA(Glu). tRNA(Glu) + L-Glutamate + ATP <=> L-Glutamyl-tRNA(Glu) + Diphosphate + AMP (R05578, EC 6.1.1.17). Catalysed by glutamyl-tRNA synthetase: gltX (LVJ82_03780).
* L-Serine => L-Seryl-tRNA(Sec). ATP + L-Serine + tRNA(Sec) <=> AMP + Diphosphate + L-Seryl-tRNA(Sec) (R08218, EC 6.1.1.11). Catalysed by seryl-tRNA synthetase: serS.

Other genes on the map
* LVJ82_15925: tRNA-Asp [K14221]
* LVJ82_07685: tRNA-Tyr [K14236]
